One subsystem of AGORA2 Campylobacter coli BFR CA 9557, a genome-scale metabolic model of Campylobacter coli BFR CA 9557, version 2.01: 10 reactions and 11 genes.

1. Carbamoyl-Phosphate Synthase (Glutamine-Hydrolysing), EC 6.3.5.5
   2 ATP + L-glutamine + H2O + Bicarbonate => 2 ADP + Carbamoyl phosphate + L-glutamate + 2 H+ + phosphate  (cytosol)
   Genes: Campylobacter_coli_BFR_CA_9557__.RAST.CDS.597 and Campylobacter_coli_BFR_CA_9557__.RAST.CDS.44

2. aspartate carbamoyltransferase, EC 2.1.3.2
   L-aspartate + Carbamoyl phosphate => N-Carbamoyl-L-aspartate + H+ + phosphate  (cytosol)
   Genes: Campylobacter_coli_BFR_CA_9557__.RAST.CDS.1401

3. Dihydroorotase, EC 3.5.2.3
   (S)-dihydroorotate + H2O <=> N-Carbamoyl-L-aspartate + H+  (cytosol)
   Genes: Campylobacter_coli_BFR_CA_9557__.RAST.CDS.572

4. CTP Synthase (Glutamine), EC 6.3.4.2
   ATP + L-glutamine + H2O + UTP => ADP + CTP + L-glutamate + 2 H+ + phosphate  (cytosol)
   Genes: Campylobacter_coli_BFR_CA_9557__.RAST.CDS.316

5. dihydoorotic acid dehydrogenase (quinone8), EC 1.3.5.2
   (S)-dihydroorotate + Ubiquinone-8 => Orotate + Ubiquinol-8  (cytosol)
   Genes: Campylobacter_coli_BFR_CA_9557__.RAST.CDS.1085

6. Orotidine-5-phosphate pyrophosphate phosphoribosyltransferase, EC 2.4.2.10
   Orotate + 5-Phospho-alpha-D-ribose 1-diphosphate => Orotidine 5-phosphate + Diphosphate  (cytosol)
   Genes: Campylobacter_coli_BFR_CA_9557__.RAST.CDS.550

7. Orotidine-5-Phosphate Decarboxylase, EC 4.1.1.23
   H+ + Orotidine 5-phosphate => CO2 + UMP  (cytosol)
   Genes: Campylobacter_coli_BFR_CA_9557__.RAST.CDS.711

8. dihydroorotic acid (menaquinone-8), EC 1.3.5.2
   (S)-dihydroorotate + Menaquinone 8 => Menaquinol 8 + Orotate  (cytosol)
   Genes: Campylobacter_coli_BFR_CA_9557__.RAST.CDS.1085

9. thymidine kinase GTPThymidine, EC 2.7.1.21
   GTP + Thymidine => dTMP + GDP + H+  (cytosol)

10. yUMP synthetase, EC 4.2.1.70
   alpha-D-Ribose 5-phosphate + uracil <=> H2O + Pseudouridine 5-phosphate  (cytosol)
   Genes: (Campylobacter_coli_BFR_CA_9557__.RAST.CDS.1106 and Campylobacter_coli_BFR_CA_9557__.RAST.CDS.1405) or unknown genes and Campylobacter_coli_BFR_CA_9557__.RAST.CDS.882 and unknown genes

Genes: Campylobacter_coli_BFR_CA_9557__.RAST.CDS.1401, Campylobacter_coli_BFR_CA_9557__.RAST.CDS.597, Campylobacter_coli_BFR_CA_9557__.RAST.CDS.44, Campylobacter_coli_BFR_CA_9557__.RAST.CDS.316, Campylobacter_coli_BFR_CA_9557__.RAST.CDS.1085, Campylobacter_coli_BFR_CA_9557__.RAST.CDS.572, Campylobacter_coli_BFR_CA_9557__.RAST.CDS.711, Campylobacter_coli_BFR_CA_9557__.RAST.CDS.550, Campylobacter_coli_BFR_CA_9557__.RAST.CDS.1106, Campylobacter_coli_BFR_CA_9557__.RAST.CDS.1405, Campylobacter_coli_BFR_CA_9557__.RAST.CDS.882

Subsystem: Pyrimidine synthesis